Xylan degradation in Colletotrichum spinosum

Class: Glycan degradation. Proteins placed by automatic annotation (unreviewed entries).

Other members. Genes: xynB-0 (C8035_v007518, A0A4R8PS40), XYL1-1 (C8035_v000663, A0A4R8Q692), bxlB (C8035_v005697, A0A4R8QR50), XYL1-0 (C8035_v003020, A0A4V3HQA0)
